Organism: Zea mays CML277
Source: MaizeGDB_E2P2_CML277 E2P2 pathway table (computationally predicted pathway/genome database)

Reaction steps:
1. (2R,3S,4S)-leucopelargonidin + 2-oxoglutarate + dioxygen => H+ + pelargonidin + succinate + CO2 + 2 H2O (EC 1.14.11.19)
   no enzyme is linked to this step in the database
2. UDP-α-D-glucose + pelargonidin => UDP + pelargonidin-3-O-β-D-glucoside + H+ (EC 2.4.1.115)
   enzyme: anthocyanidin 3-O-glucosyltransferase, encoded by Zm00024ab109530, Zm00024ab176210, Zm00024ab199990, Zm00024ab200040, Zm00024ab284240, Zm00024ab329000, Zm00024ab339520, Zm00024ab382250

Genes (8): Zm00024ab109530, Zm00024ab176210, Zm00024ab199990, Zm00024ab200040, Zm00024ab284240, Zm00024ab329000, Zm00024ab339520, Zm00024ab382250

The pathway described above is: anthocyanin biosynthesis (pelargonidin 3-O-glucoside)

Identifier: PWY-7267
Pathway class: Anthocyanin Biosynthesis
Linked pathways: pelargonidin-3-O-β-D-glucoside -> salvianin biosynthesis; pelargonidin -> proanthocyanidins biosynthesis from flavanols; (2R,3S,4S)-leucopelargonidin -> proanthocyanidins biosynthesis from flavanols -> leucopelargonidin and leucocyanidin biosynthesis
Evidence in the reference record: experimental
References: PMID 12828368, 14561507, 16084717, 15282635, 11960739, 11820759, 11130659, 12376640, 11316805, 19673489, 11559107

Summary (from the reference record of this pathway):
General Background Anthocyanins are water-soluble, secondary plant products that constitute a major subgroup (about 15 to 20%) of flavonoids. Almost all vascular plants possess basic anthocyanins such as pelargonidin-3-O-glucoside (this pathway) and cyanidin-3-O-glucoside (anthocyanin biosynthesis) responsible for the red to magenta coloration of flowers and fruits and delphinidin-3-O-glucoside (anthocyanin biosynthesis (delphinidin 3-O-glucoside)) introducing blue tones to the floral organs of plants [PMID 11130659]. Anthocyanins play important roles as pigments of flowers and fruits in numerous plants across the plant kingdom to attract insects for pollination and act as protectants against UV-B irradiation [PMID 14561507]. They also exhibit anti-oxidant activities and therefore may serve as potential anticancer [PMID 16084717] and anti-arteriosclerosis compounds in human health [PMID 15282635] [PMID 12828368] [PMID 11960739]. Anthocyanines constitute biological active metabolites that also modulate inter-species relationships being intimately connected with the co-existence of plants with, e.g. insects, mammals, and birds [PMID 11820759]. About This Pathway As described for the biosynthesis of cyanidin- (see anthocyanin biosynthesis) and delphinidin-derived anthocyanins (see anthocyanin biosynthesis (delphinidin 3-O-glucoside)) pelargonidin-based pigments are built up in a series of two enzymes, the anthocyanidin synthase (ANS - synonym leucoanthocyanidin dioxygenase - LDOX) converting (2R,3S,4S)-leucopelargonidin to pelargonidin and the UDPG: flavonoid 3-O-glucosyltransferase (3-UGT) producing the first stable anthocyanin of this pathway, i.e. pelargonidin-3-O-β-D-glucoside (for a more comprehensive comment see - anthocyanin biosynthesis). The anthocyanidin synthase has been proposed to be a component of a macromolecular complex located at the endoplasmatic reticulum. In dependence on the enzymes involved in the complex (e.g. flavonoid 3',5'-hydroxylase) and their metabolic order the ANS is involved in the production of pelargonidin-derived pigments as found in strawberry [PMID 12376640] and recombinant petunia ANS expressed with 3-UGT in Escherichia coli [PMID 11316805]. However, specific data addressing this reaction with regard to kinetic parameter and substrate specificity remain to be reported. The flavonoid 3-O-glucosyltransferases involved in this pathway have been found to cover a broader spectrum of anthocyanidins. This is indicated by the occurrence of pelargonidin-3-O-β-D-glucoside in Vitis vinifera [PMID 19673489] and strawberry [PMID 11559107] representing species containing pelargonidin-derived anthocyanins.
